Pathway: Amino sugar and nucleotide sugar metabolism - Shewanella inventionis
KEGG pathway sinv00520
Organism: Shewanella inventionis (Prokaryotes > Bacteria > other Gammaproteobacteria > Shewanella)
The steps and any description are KEGG's general ones. This genome's genes are matched to them by orthology.
Class: Metabolism > Glycan biosynthesis and metabolism

UDP-MurNAc biosynthesis, Fru-6P => UDP-MurNAc (module M00995, complete in this genome)
Step 1: D-Fructose 6-phosphate => D-Glucosamine 6-phosphate. L-Glutamine + D-Fructose 6-phosphate <=> L-Glutamate + D-Glucosamine 6-phosphate (R00768, EC 2.6.1.16). Catalysed by glutamine---fructose-6-phosphate transaminase (isomerizing): glmS (K8B83_02055).
Step 2: D-Glucosamine 6-phosphate <=> alpha-D-Glucosamine 1-phosphate. alpha-D-Glucosamine 1-phosphate <=> D-Glucosamine 6-phosphate (R02060, EC 5.4.2.10). Catalysed by phosphoglucosamine mutase: glmM (K8B83_07550), glmM (K8B83_17645).
Step 3: alpha-D-Glucosamine 1-phosphate => N-Acetyl-alpha-D-glucosamine 1-phosphate. Acetyl-CoA + alpha-D-Glucosamine 1-phosphate <=> CoA + N-Acetyl-alpha-D-glucosamine 1-phosphate (R05332, EC 2.3.1.157). Catalysed by bifunctional UDP-N-acetylglucosamine pyrophosphorylase / glucosamine-1-phosphate N-acetyltransferase: glmU (K8B83_02065).
Step 4: N-Acetyl-alpha-D-glucosamine 1-phosphate => UDP-N-acetyl-alpha-D-glucosamine. UTP + N-Acetyl-alpha-D-glucosamine 1-phosphate <=> Diphosphate + UDP-N-acetyl-alpha-D-glucosamine (R00416, EC 2.7.7.23). Catalysed by bifunctional UDP-N-acetylglucosamine pyrophosphorylase / glucosamine-1-phosphate N-acetyltransferase: glmU.
Step 5: UDP-N-acetyl-alpha-D-glucosamine => UDP-N-acetyl-3-(1-carboxyvinyl)-D-glucosamine. Phosphoenolpyruvate + UDP-N-acetyl-alpha-D-glucosamine <=> UDP-N-acetyl-3-(1-carboxyvinyl)-D-glucosamine + Orthophosphate (R00660, EC 2.5.1.7). Catalysed by UDP-N-acetylglucosamine 1-carboxyvinyltransferase: murA (K8B83_05470).
Step 6: UDP-N-acetyl-3-(1-carboxyvinyl)-D-glucosamine => UDP-N-acetylmuramate. UDP-N-acetylmuramate + NAD+ <=> UDP-N-acetyl-3-(1-carboxyvinyl)-D-glucosamine + NADH + H+ (R03191, EC 1.3.1.98). Catalysed by UDP-N-acetylmuramate dehydrogenase: murB (K8B83_02850). Alternatively: UDP-N-acetylmuramate + NADP+ <=> UDP-N-acetyl-3-(1-carboxyvinyl)-D-glucosamine + NADPH + H+ (R03192, EC 1.3.1.98). Catalysed by UDP-N-acetylmuramate dehydrogenase: murB.

UDP-MurNAc biosynthesis, anhMurNAc => UDP-MurNAc (module M00996, complete in this genome)
Step 1: 1,6-Anhydro-N-acetyl-beta-muramate => N-Acetylmuramic acid 6-phosphate. ATP + 1,6-Anhydro-N-acetyl-beta-muramate + H2O <=> ADP + N-Acetylmuramic acid 6-phosphate (R12755, EC 2.7.1.170). Catalysed by anhydro-N-acetylmuramic acid kinase: K8B83_18385.
Step 2: N-Acetylmuramic acid 6-phosphate => N-Acetylmuramate. N-Acetylmuramic acid 6-phosphate + H2O <=> N-Acetylmuramate + Orthophosphate (R11785, EC 3.1.3.105). Catalysed by N-acetyl-D-muramate 6-phosphate phosphatase: K8B83_12220.
Step 3: N-Acetylmuramate => N-Acetylmuramic acid alpha-1-phosphate. N-Acetylmuramate + ATP <=> N-Acetylmuramic acid alpha-1-phosphate + ADP (R11024, EC 2.7.1.221). Catalysed by N-acetylmuramate 1-kinase: K8B83_19030.
Step 4: N-Acetylmuramic acid alpha-1-phosphate => UDP-N-acetylmuramate. N-Acetylmuramic acid alpha-1-phosphate + UTP <=> UDP-N-acetylmuramate + Diphosphate (R11025, EC 2.7.7.99). Catalysed by N-acetyl-alpha-D-muramate 1-phosphate uridylyltransferase: K8B83_19025.

UDP-Gal biosynthesis, Gal => UDP-Gal (module M00554, complete in this genome)
Step 1: alpha-D-Galactose => alpha-D-Galactose 1-phosphate. ATP + alpha-D-Galactose <=> ADP + alpha-D-Galactose 1-phosphate (R01092, EC 2.7.1.6). Catalysed by galactokinase: galK (K8B83_01860), galK (K8B83_04500).
Step 2: alpha-D-Galactose 1-phosphate <=> UDP-alpha-D-galactose. UDP-glucose + alpha-D-Galactose 1-phosphate <=> D-Glucose 1-phosphate + UDP-alpha-D-galactose (R00955, EC 2.7.7.12). Catalysed by UDPglucose--hexose-1-phosphate uridylyltransferase: K8B83_01855.

UDP-GlcA/GalA biosynthesis, UDP-Glc => UDP-GlcA => UDP-GalA (module M00999, complete in this genome)
Step 1: UDP-glucose => UDP-glucuronate. UDP-glucose + H2O + 2 NAD+ <=> UDP-glucuronate + 2 NADH + 2 H+ (R00286, EC 1.1.1.22). Catalysed by UDPglucose 6-dehydrogenase: K8B83_10070.
Step 2: UDP-glucuronate <=> UDP-D-galacturonate (R01385, EC 5.1.3.6). Catalysed by UDP-glucuronate 4-epimerase: K8B83_03540.

UDP-Glc biosynthesis, Glc => UDP-Glc (module M00549, partly present)
Step 1: alpha-D-Glucose => alpha-D-Glucose 6-phosphate. Reaction R01786 or R02189. No gene is listed for this step.
Step 2: alpha-D-Glucose 6-phosphate <=> D-Glucose 1-phosphate. D-Glucose 1-phosphate <=> alpha-D-Glucose 6-phosphate (R00959, EC 5.4.2.2). Catalysed by phosphoglucomutase: pgm (K8B83_12040).
Step 3: D-Glucose 1-phosphate <=> UDP-glucose. UTP + D-Glucose 1-phosphate <=> Diphosphate + UDP-glucose (R00289, EC 2.7.7.9). Catalysed by UTP--glucose-1-phosphate uridylyltransferase: galU (K8B83_10140), galU (K8B83_17660).

Further reactions
* D-Mannose 6-phosphate <=> D-Mannose 1-phosphate (R01818, EC 5.4.2.8). Catalysed by phosphomannomutase: K8B83_13370.
* UDP-glucose <=> UDP-alpha-D-galactose (R00291, EC 5.1.3.2). Catalysed by UDP-glucose 4-epimerase: galE (K8B83_09800).
* N-Acetyl-D-glucosamine => N-Acetyl-D-glucosamine 6-phosphate. Protein N(pi)-phospho-L-histidine + N-Acetyl-D-glucosamine <=> Protein histidine + N-Acetyl-D-glucosamine 6-phosphate (R05199, EC 2.7.1.193). Catalysed by sugar PTS system EIIA component: crr (K8B83_14260).
* N-Acetyl-D-glucosamine => N-Acetyl-alpha-D-glucosamine 1-phosphate. N-Acetyl-D-glucosamine + ATP <=> N-Acetyl-alpha-D-glucosamine 1-phosphate + ADP (R08968, EC 2.7.1.162, 2.7.1.-). Catalysed by N-acetylmuramate 1-kinase: K8B83_19030.
* Chitobiose => N-Acetyl-D-glucosamine. Chitobiose + H2O <=> 2 N-Acetyl-D-glucosamine (R00022, EC 3.2.1.52). Catalysed by beta-N-acetylhexosaminidase: nagZ (K8B83_11155).
* N-Acetylmuramate => N-Acetylmuramic acid 6-phosphate. N-Acetylmuramate + Protein N(pi)-phospho-L-histidine <=> N-Acetylmuramic acid 6-phosphate + Protein histidine (R08559, EC 2.7.1.192). Catalysed by sugar PTS system EIIA component: crr.
* alpha-D-Glucose 6-phosphate <=> beta-D-Fructose 6-phosphate (R02740, EC 5.3.1.9). Catalysed by glucose-6-phosphate isomerase: pgi (K8B83_18030).
* alpha-D-Glucose 6-phosphate <=> D-Fructose 6-phosphate (R13199, EC 5.3.1.9). Catalysed by glucose-6-phosphate isomerase: pgi.
* D-Glucose 1-phosphate <=> ADP-glucose. ATP + D-Glucose 1-phosphate <=> Diphosphate + ADP-glucose (R00948, EC 2.7.7.27). Catalysed by glucose-1-phosphate adenylyltransferase: glgC (K8B83_13385).
* D-Glucose 1-phosphate => dTDP-glucose. dTTP + D-Glucose 1-phosphate <=> Diphosphate + dTDP-glucose (R02328, EC 2.7.7.24). Catalysed by glucose-1-phosphate thymidylyltransferase: rfbA (K8B83_17040), rfbA (K8B83_17725).
* D-Fructose => D-Fructose 6-phosphate. ATP + D-Fructose <=> ADP + D-Fructose 6-phosphate (R00760, EC 2.7.1.4). Catalysed by fructokinase: K8B83_01570, mak (K8B83_09770), K8B83_11985.
* D-Glucose => alpha-D-Glucose 6-phosphate. Protein N(pi)-phospho-L-histidine + D-Glucose <=> Protein histidine + alpha-D-Glucose 6-phosphate (R02738, EC 2.7.1.199). Catalysed by sugar PTS system EIIA component: crr; glucose PTS system EIICB or EIICBA component: K8B83_09510.

Modules complete in this genome
* UDP-Gal biosynthesis, Gal => UDP-Gal (M00554)
* UDP-GlcNAc biosynthesis, prokaryotes, Fru-6P => UDP-GlcNAc (M00909)
* UDP-MurNAc biosynthesis, Fru-6P => UDP-MurNAc (M00995)
* UDP-GlcA/GalA biosynthesis, UDP-Glc => UDP-GlcA => UDP-GalA (M00999)
* UDP-MurNAc biosynthesis, anhMurNAc => UDP-MurNAc (M00996)
